Organism: Naematelia encephala. Proteins placed by automatic annotation (unreviewed entries).

Member: acyl-CoA oxidase (EC 1.3.3.6). Genes: BCR39DRAFT_524468 (A0A1Y2BBT4)
  a 2,3-saturated acyl-CoA + O2 = a (2E)-enoyl-CoA + H2O2 [RHEA:38959]

Pathway: peroxisomal fatty acid beta-oxidation (lipid metabolism) in Naematelia encephala.
